Organism: Physcomitrium patens
Source: MapMan bin assignment (PLAZA 5.0)

Genes assigned to this bin (4):
Pp3c14_9600, Pp3c1_27980, Pp3c2_13690, Pp3s116_30

MapMan bin: Protein biosynthesis > ribosome biogenesis > small ribosomal subunit (SSU) > SSU proteome > component RPS11
Identifier: 17.1.3.1.12
Parent bin: Protein biosynthesis > ribosome biogenesis > small ribosomal subunit (SSU) > SSU proteome
